Organism: Jeotgalibaca dankookensis EX-07, genome GCF_002005405.1 (Bacilli); 21 of 21 orthologous groups of one pathway present.

- RpsA, Ribosomal protein S1 (COG0539): BW727_RS03275 (WP_077795724.1, 425 aa)
- RpsB, Ribosomal protein S2 (COG0052): BW727_RS03940 (WP_062469382.1, 260 aa)
- RpsC, Ribosomal protein S3 (COG0092): BW727_RS07280 (WP_062470785.1, 218 aa)
- RpsD, Ribosomal protein S4 or related protein (COG0522): BW727_RS02290 (WP_062471220.1, 203 aa)
- RpsE, Ribosomal protein S5 (COG0098): BW727_RS07225 (WP_062470739.1, 166 aa)
- RpsF, Ribosomal protein S6 (COG0360): BW727_RS09140 (WP_062467831.1, 96 aa)
- RpsG, Ribosomal protein S7 (COG0049): BW727_RS07330 (WP_062470815.1, 156 aa)
- RpsH, Ribosomal protein S8 (COG0096): BW727_RS07240 (WP_062470748.1, 132 aa)
- RpsI, Ribosomal protein S9 (COG0103): BW727_RS07130 (WP_062470681.1, 130 aa)
- RpsJ, Ribosomal protein S10 (COG0051): BW727_RS07315 (WP_062470805.1, 102 aa)
- RpsK, Ribosomal protein S11 (COG0100): BW727_RS07185 (WP_062470710.1, 128 aa)
- RpsL, Ribosomal protein S12 (COG0048): BW727_RS07335 (WP_062470818.1, 140 aa)
- RpsM, Ribosomal protein S13 (COG0099): BW727_RS07190 (WP_062470713.1, 121 aa)
- RpsN, Ribosomal protein S14 (COG0199): BW727_RS07245 (WP_062470751.1, 61 aa)
- RpsO, Ribosomal protein S15P/S13E (COG0184): BW727_RS02630 (WP_062467689.1, 89 aa)
- RpsP, Ribosomal protein S16 (COG0228): BW727_RS02845 (WP_062467725.1, 90 aa)
- RpsQ, Ribosomal protein S17 (COG0186): BW727_RS07265 (WP_062470763.1, 88 aa)
- RpsR, Ribosomal protein S18 (COG0238): BW727_RS09130 (WP_062467833.1, 80 aa)
- RpsS, Ribosomal protein S19 (COG0185): BW727_RS07290 (WP_062470791.1, 93 aa)
- RpsT, Ribosomal protein S20 (COG0268): BW727_RS02620 (WP_062467687.1, 84 aa)
- RpsU, Ribosomal protein S21 (COG0828): BW727_RS03860 (WP_062469427.1, 57 aa)

Pathway or system: Ribosome 30S subunit.
